Protein modification > targeting peptide maturation > plastid > stromal processing peptidase (SPP)
Solanum lycopersicum, MapMan bin assignment (PLAZA 5.0)

Identifier: 18.11.3.5
Parent bin: Protein modification > targeting peptide maturation > plastid

Genes assigned to this bin (1):
- LOC101262797 (stromal processing peptidase, chloroplastic)
